Pathway: Glycosphingolipid biosynthesis - globo and isoglobo series - Pieris brassicae (large cabbage white)
KEGG pathway pbx00603
Organism: Pieris brassicae (large cabbage white) (Eukaryotes > Animals > Insects > Lepidoptera)
Derived from the reference map by orthology, which does not show that the pathway is active here.
Class: Metabolism > Glycan biosynthesis and metabolism

Reactions:
* Lactosylceramide => Globotriaosylceramide. UDP-D-galactose + Lactosylceramide <=> UDP + Globotriaosylceramide (R05960, EC 2.4.1.228). Catalysed by lactosylceramide 4-alpha-galactosyltransferase: 123708543.
* Globoside => Globotriaosylceramide. H2O + Globoside <=> N-Acetyl-D-galactosamine + Globotriaosylceramide (R05963, EC 3.2.1.52). Catalysed by hexosaminidase: Hexo2 (123711825), 123716128, 123716129, 123716130, Hexo1 (123720031).
* Forssman antigen => Globoside. H2O + Forssman antigen <=> N-Acetyl-D-galactosamine + Globoside (R05966, EC 3.2.1.49). Catalysed by alpha-N-acetylgalactosaminidase: 123711249.
* Globoside => IV4-alpha-Gal-Gb4Cer. UDP-D-galactose + Globoside <=> UDP + IV4-alpha-Gal-Gb4Cer (R11376, EC 2.4.1.228). Catalysed by lactosylceramide 4-alpha-galactosyltransferase: 123708543.
* NORint => NOR2 antigen. UDP-D-galactose + NORint <=> UDP + NOR2 antigen (R11377, EC 2.4.1.228). Catalysed by lactosylceramide 4-alpha-galactosyltransferase: 123708543.
